Acylcarnitine (13Z,16Z)-Hexacosa-13,16-dienoylcarnitine (SMP0123313, PW124769)

Organism: Homo sapiens
Category: Metabolite Pathway / Metabolic

Summary
(13Z,16Z)-Hexacosa-13,16-dienoylcarnitine is an acylcarnitine. The general role of acylcarnitines is to transport acyl-groups, organic acids and fatty acids, from the cytoplasm into the mitochondria so that they can be broken down to produce energy. As part of this process, (13Z,16Z)-hexacosa-13,16-dienoic acid is first transported into the cell via the long-chain fatty acid transport protein 1 (FATP1). Once inside the cell it undergoes a reaction to form an acyl-CoA derivative called (13Z,16Z)-hexacosa-13,16-dienoyl-CoA. This reaction is facilitated by the long-chain fatty-acid CoA ligase 1 protein, which adds a CoA moiety to appropriate acyl groups. Many acyl-CoA groups will then further react with other zwitterionic compounds such as carnitine (to form acylcarnitines) and amino acids (to form acyl amides). The carnitine needed to form acylcarnitines inside the cell is transported into the cell by the organic cation/carnitine transporter 2. In forming an acylcarnitine derivative, (13Z,16Z)-hexacosa-13,16-dienoyl-CoA reacts with L-carnitine to form (13Z,16Z)-hexacosa-13,16-dienoylcarnitine. This reaction is catalyzed by carnitine O-palmitoyltransferase. This enzyme resides in the mitochondrial outer membrane. While this reaction takes place, the (13Z,16Z)-hexacosa-13,16-dienoylcarnitine is moved into the mitochondrial intermembrane space. Following the reaction, the newly synthesized acylcarnitine is transported into the mitochondrial matrix by a mitochondrial carnitine/acylcarnitine carrier protein found in the mitochondrial inner membrane. Once in the matrix, (13Z,16Z)-hexacosa-13,16-dienoylcarnitine can react with the carnitine O-palmitoyltransferase 2 enzyme found in the mitochondrial inner membrane to once again form (13Z,16Z)-hexacosa-13,16-dienoyl-CoA and L-carnitine. (13Z,16Z)-Hexacosa-13,16-dienoyl-CoA then enters into the mitochondrial beta-oxidation pathway to form aceytl-CoA. Acetyl-CoA can go on to enter the TCA cycle, or it can react with L-carnitine to form L-acetylcarnitine in a reaction catalyzed by Carnitine O-acetyltransferase. This reaction can occur in both directions, and L-acetylcarnitine and CoA can react to form acetyl-CoA and L-carnitine in certain circumstances. Finally, acetyl-CoA in the cytosol can be catalyzed by acetyl-CoA carboxylase 1 to form malonyl-CoA, which inhibits the action of carnitine O-palmitoyltransferase 1, thereby preventing (13Z,16Z)-hexacosa-13,16-dienoylcarnitine from forming and thereby preventing it from being transported into the mitochondria.

Proteins
Malonyl-CoA decarboxylase, mitochondrial (MLYCD, O95822); Carnitine O-acetyltransferase (CRAT, P43155); Acetyl-CoA carboxylase 1 (ACACA, Q13085); Carnitine O-palmitoyltransferase 1, liver isoform (CPT1A, P50416); Carnitine O-palmitoyltransferase 2, mitochondrial (CPT2, P23786); Long-chain-fatty-acid--CoA ligase 1 (ACSL1, P33121); Solute carrier family 22 member 5 (SLC22A5, O76082); Mitochondrial carnitine/acylcarnitine carrier protein (SLC25A20, O43772); Long-chain fatty acid transport protein 1 (SLC27A1, Q6PCB7)

Compounds and other labels in the diagram
Acetyl-CoA; Adenosine monophosphate; Adenosine triphosphate; Biotin; Carbon dioxide; Coenzyme A; Fatty Acids; L-Acetylcarnitine; L-Carnitine; Magnesium; Malonyl-CoA; Manganese; Pyrophosphate

Reactions among these elements
1. Malonyl-CoA => Acetyl-CoA + Carbon dioxide; catalysed by Malonyl-CoA decarboxylase, mitochondrial (MLYCD)
2. Acetyl-CoA + L-Carnitine <=> L-Acetylcarnitine + Coenzyme A; catalysed by Carnitine O-acetyltransferase (CRAT)
3. L-Acetylcarnitine + L-Carnitine => Acetyl-CoA + Coenzyme A; catalysed by Carnitine O-acetyltransferase (CRAT)
4. Acetyl-CoA => Malonyl-CoA; catalysed by Acetyl-CoA carboxylase 1 (ACACA)

References
PMID 1607358, PMID 8584017, PMID 14702039, PMID 12189492, PMID 7892212